Organism: Sinorhizobium meliloti 1021, genome GCF_000006965.1 (Alphaproteobacteria); 7 of 7 orthologous groups of one pathway present.

- SsuD, Pyrimidine monooxygenase RutA (COG2141; EC 1.14.99.46): SM_RS14090 (WP_010970170.1, 329 aa), SM_RS17605 (WP_010975020.1, 328 aa), SM_RS22635 (WP_010975961.1, 347 aa), SM_RS24290 (WP_003529494.1, 449 aa), SM_RS26905 (WP_003536944.1, 346 aa), SM_RS30435 (WP_010968099.1, 433 aa)
  (1) uracil + FMNH2 + NADH + O2 = (Z)-3-ureidoacrylate + FMN + NAD(+) + H2O + H(+). (2) thymine + FMNH2 + NADH + O2 = (Z)-2-methylureidoacrylate + FMN + NAD(+) + H2O + H(+)
- PncA, Ureidoacrylate amidohydrolase (COG1335; EC 3.5.1.110): SM_RS02950 (WP_004435882.1, 199 aa), SM_RS13200 (WP_013844806.1, 216 aa), SM_RS13230 (WP_010970056.1, 222 aa), SM_RS19475 (WP_010975352.1, 192 aa), SM_RS23100 (WP_010976055.1, 217 aa), SM_RS25755 (WP_010967200.1, 229 aa), SM_RS28720 (WP_010967772.1, 226 aa), SM_RS29405 (WP_010967909.1, 181 aa), SM_RS29700 (WP_010967961.1, 216 aa), SM_RS30265 (WP_010968064.1, 216 aa)
  (1) (Z)-3-ureidoacrylate + H2O + H(+) = (Z)-3-aminoacrylate + NH4(+) + CO2. (2) (Z)-2-methylureidoacrylate + H2O + H(+) = (Z)-2-methylaminoacrylate + NH4(+) + CO2
- RidA, Enamine deaminase RidA (COG0251; EC 3.5.99.10): SM_RS02305 (WP_003531560.1, 162 aa), SM_RS03745 (WP_003527133.1, 114 aa), SM_RS07610 (WP_010969255.1, 154 aa), SM_RS16305 (WP_003531294.1, 126 aa), SM_RS17700 (WP_013850168.1, 128 aa), SM_RS18930 (WP_010975251.1, 126 aa), SM_RS18935 (WP_003525816.1, 127 aa), SM_RS20605 (WP_010975573.1, 127 aa), SM_RS20685 (WP_010975582.1, 127 aa), SM_RS21190 (WP_010975679.1, 129 aa), SM_RS23260 (WP_010976089.1, 130 aa), SM_RS24970 (WP_014528197.1, 132 aa), SM_RS30665 (WP_010968136.1, 126 aa), SM_RS30880 (WP_010968175.1, 130 aa)
  (1) 2-iminobutanoate + H2O = 2-oxobutanoate + NH4(+). (2) 2-iminopropanoate + H2O = pyruvate + NH4(+)
- NfnB, Malonic semialdehyde reductase (COG0778; EC 1.1.1.298): SM_RS00070 (WP_010968293.1, 198 aa), SM_RS07280 (WP_003534715.1, 194 aa), SM_RS09465 (WP_010969508.1, 227 aa)
  3-hydroxypropanoate + NADP(+) = 3-oxopropanoate + NADPH + H(+)
- YdfG, 3-hydroxy acid dehydrogenase (COG4221; 1.1.1.298;EC 1.1.1.381): SM_RS19480 (WP_010975353.1, 300 aa), SM_RS25620 (WP_010967172.1, 249 aa), SM_RS25640 (WP_010967176.1, 279 aa), SM_RS31055 (WP_010968211.1, 240 aa), SM_RS31755 (WP_234826187.1, 88 aa)
  3-hydroxypropanoate + NADP(+) = 3-oxopropanoate + NADPH + H(+); L-allo-threonine + NADP(+) = aminoacetone + CO2 + NADPH
- RutF, NADH-flavin reductase (COG1853; EC 1.5.1.42): SM_RS07285 (WP_003534717.1, 200 aa), SM_RS09015 (WP_003531440.1, 175 aa), SM_RS13295 (WP_004434214.1, 208 aa), SM_RS25625 (WP_010967173.1, 182 aa), SM_RS26765 (WP_010967392.1, 230 aa), SM_RS26900 (WP_010967419.1, 311 aa), SM_RS29210 (WP_010967871.1, 241 aa)
  FMNH2 + NAD(+) = FMN + NADH + 2 H(+)
- UraA, Xanthine/uracil permease (COG2233): SM_RS15480 (WP_010970357.1, 490 aa), SM_RS15485 (WP_010970358.1, 494 aa), SM_RS17780 (WP_010975052.1, 463 aa), SM_RS18520 (WP_010975177.1, 449 aa)

Pathway or system: Pyrimidine degradation.
